Pyridoxine 5'-phosphate biosynthesis in Psittacicella melopsittaci

Class: Cofactor biosynthesis. Proteins placed by automatic annotation (unreviewed entries).

Sub-pathway: pyridoxine 5'-phosphate from D-erythrose 4-phosphate
Step 3 of 5: phosphoserine transaminase (EC 2.6.1.52). Genes: serC (CJP74_03060, A0A3A1Y734)
  4-(phosphooxy)-L-threonine + 2-oxoglutarate = (R)-3-hydroxy-2-oxo-4-phosphooxybutanoate + L-glutamate [RHEA:16573]
  O-phospho-L-serine + 2-oxoglutarate = 3-phosphooxypyruvate + L-glutamate [RHEA:14329]
